Fatty acid biosynthesis in Blautia obeum

Class: Lipid metabolism. Proteins placed by automatic annotation (unreviewed entries).

Member: beta-ketoacyl-[acyl-carrier-protein] synthase III (EC 2.3.1.180); branched-chain beta-ketoacyl-[acyl-carrier-protein] synthase (EC 2.3.1.300). Genes: fabH (ROSSTS7063_03115, A0A564UN55)
  malonyl-[ACP] + acetyl-CoA + H(+) = 3-oxobutanoyl-[ACP] + CO2 + CoA [RHEA:12080]
  2-methylpropanoyl-CoA + malonyl-[ACP] + H(+) = 4-methyl-3-oxopentanoyl-[ACP] + CO2 + CoA [RHEA:42268]
  3-methylbutanoyl-CoA + malonyl-[ACP] + H(+) = 5-methyl-3-oxohexanoyl-[ACP] + CO2 + CoA [RHEA:42272]
  (2S)-2-methylbutanoyl-CoA + malonyl-[ACP] + H(+) = (4S)-4-methyl-3-oxohexanoyl-[ACP] + CO2 + CoA [RHEA:42276]
Member: 3-oxoacyl-[acyl-carrier-protein] reductase (EC 1.1.1.100). Genes: fabG (ROSSTS7063_03119, A0A564UM38)
  a (3R)-hydroxyacyl-[ACP] + NADP(+) = a 3-oxoacyl-[ACP] + NADPH + H(+) [RHEA:17397]
Member: beta-ketoacyl-[acyl-carrier-protein] synthase I (EC 2.3.1.41); beta-ketoacyl-[acyl-carrier-protein] synthase II (EC 2.3.1.179). Genes: fabF (ROSSTS7063_03120, A0A564UM54)
  a fatty acyl-[ACP] + malonyl-[ACP] + H(+) = a 3-oxoacyl-[ACP] + holo-[ACP] + CO2 [RHEA:22836]
  (9Z)-hexadecenoyl-[ACP] + malonyl-[ACP] + H(+) = 3-oxo-(11Z)-octadecenoyl-[ACP] + holo-[ACP] + CO2 [RHEA:55040]
Other members. Genes: acpP_2 (ROSSTS7063_00796, A0A174FKB1), acpP_3 (ROSSTS7063_03116, A0A174G569), accB (ROSSTS7063_03121, A0A174N490)
